Pathway: Carbon fixation pathways in prokaryotes - Ampullimonas aquatilis
KEGG pathway aaqa00720
Organism: Ampullimonas aquatilis (Prokaryotes > Bacteria > Betaproteobacteria > Ampullimonas)
The steps and any description are KEGG's general ones. This genome's genes are matched to them by orthology.
Only part of this genome's gene assignments is listed here.
Class: Metabolism > Energy metabolism

Carbon fixation is an important pathway for autotrophs living in various environments. Plants and cyanobacteria fix CO2 as organic compounds using solar energy mainly by the reductive pentose phosphate cycle (also called Calvin cycle, Calvin-Benson cycle, or Calvin-Benson-Bassham cycle). There are, at least, five additional carbon fixation pathways known to exist in autotrophic bacteria and archaea, which differ in reducing compounds, energy source, and oxygen sensitivity of enzymes. (i) The reductive citric acid cycle (Arnon-Buchanan cycle) is found in microaerophiles and anaerobes, such as green sulfur bacteria. In one complete turn of this cycle, four molecules of CO2 are fixed by the enzymes that are sensitive to oxygen, resulting in the production of one molecule of oxaloacetate, which is itself an intermediate of the cycle. (ii) The reductive acetyl-CoA pathway (Wood-Ljungdahl pathway) is found in strictly anaerobic bacteria and archaea (Proteobacteria, Planctomycetes, Spirochaetes, and Euryarchaeota), some of which are methane-forming. A bifunctional enzyme, carbon monoxide dehydrogenase/acetyl-CoA synthase, catalyzes the reactions from CO2 to CO and from CO2 to a methyl group, and then to generate acetyl-CoA. (iii) The 3-hydroxypropionate bicycle is found in some green non-sulphur bacteria of the family Chloroflexaceae. In one complete turn of this bicycle, three molecules of bicarbonate are converted into one molecule of pyruvate. In addition, this bicycle provides the secondary benefit of useful intermediates for biosynthesis: acetyl-CoA, glyoxylate, and succinyl-CoA. (iv) The hydroxypropionate-hydroxybutyrate cycle is found in aerobic Crenarchaeota, Acidianus, Metallosphaera, and Sulfolobales. Some of the intermediates and the carboxylation reactions are the same as in the 3-hydroxypropionate bicycle. One complete turn of this cycle generates two molecules of acetyl-CoA, one of which is reutilized in the the cycle and the other is removed for cell material biosynthesis. (v) The dicarboxylate-hydroxybutyrate cycle was named after its intermediates: succinate (a kind of dicarboxylate) and hydroxybutyrate. This cycle has been found only in Ignicoccus hospitals, a strictly anaerobic hyperthermophilic archaea. Recent genome study suggests that this cycle may exist in Desulfurococcales (to which Ignicoccus belongs) and Thermoproteales (a taxon close to the origin of archaea). The first half of the cycle, from acetyl-CoA to succinate-CoA, corresponds to the reductive citric acid cycle and the latter half of the cycle, from succinate-CoA to two molecules of acetyl-CoA, corresponds to the hydroxypropionate-hydroxybutyrate cycle.

Reactions:
  Acetyl-CoA => Malonyl-CoA. ATP + Acetyl-CoA + HCO3- <=> ADP + Orthophosphate + Malonyl-CoA (R00742, EC 6.4.1.2). Catalysed by acetyl-CoA carboxylase, biotin carboxylase subunit: accC (ACMYR3_14390); acetyl-CoA carboxylase carboxyl transferase subunit beta: accD (ACMYR3_11395).
  Succinate <=> Fumarate. Quinone + Succinate <=> Hydroquinone + Fumarate (R02164, EC 1.3.5.1). Catalysed by succinate dehydrogenase flavoprotein subunit: sdhA (ACMYR3_11470); succinate dehydrogenase membrane anchor subunit: sdhD (ACMYR3_11475).
  Fumarate <=> (S)-Malate. (S)-Malate <=> Fumarate + H2O (R01082, EC 4.2.1.2). Catalysed by fumarate hydratase, class II: fumC (ACMYR3_13330).
  Succinate => Succinyl-CoA. ATP + Succinate + CoA <=> ADP + Orthophosphate + Succinyl-CoA (R00405, EC 6.2.1.5). Catalysed by succinyl-CoA synthetase alpha subunit: sucD (ACMYR3_13795); succinyl-CoA synthetase beta subunit: sucC (ACMYR3_13790).
  2-Oxoglutarate => Isocitrate. Isocitrate + NADP+ <=> 2-Oxoglutarate + CO2 + NADPH + H+ (R00267, EC 1.1.1.42). Catalysed by isocitrate dehydrogenase: icd (ACMYR3_13670).
  Isocitrate => cis-Aconitate. Isocitrate <=> cis-Aconitate + H2O (R01900, EC 4.2.1.3). Catalysed by aconitate hydratase 2 / 2-methylisocitrate dehydratase: acnB (ACMYR3_07550); aconitate hydratase A / 2-methylisocitrate dehydratase: acnA (ACMYR3_11505).
  cis-Aconitate => Citrate. Citrate <=> cis-Aconitate + H2O (R01325, EC 4.2.1.3). Catalysed by aconitate hydratase 2 / 2-methylisocitrate dehydratase: acnB; aconitate hydratase A / 2-methylisocitrate dehydratase: acnA.
  10-Formyltetrahydrofolate => 5,10-Methenyltetrahydrofolate. 5,10-Methenyltetrahydrofolate + H2O <=> 10-Formyltetrahydrofolate + H+ (R01655, EC 3.5.4.9). Catalysed by methylenetetrahydrofolate dehydrogenase (NADP+) / methenyltetrahydrofolate cyclohydrolase: folD (ACMYR3_05610).
  5,10-Methenyltetrahydrofolate => 5,10-Methylenetetrahydrofolate. 5,10-Methylenetetrahydrofolate + NADP+ <=> 5,10-Methenyltetrahydrofolate + NADPH (R01220, EC 1.5.1.5). Catalysed by methylenetetrahydrofolate dehydrogenase (NADP+) / methenyltetrahydrofolate cyclohydrolase: folD.
  Acetate => Acetyl-CoA. ATP + Acetate + CoA <=> AMP + Diphosphate + Acetyl-CoA (R00235, EC 6.2.1.1). Catalysed by acetyl-CoA synthetase: acs (ACMYR3_10530).
